Lysine degradation - Paracoccus saliphilus
KEGG pathway psap00310
Organism: Paracoccus saliphilus (Prokaryotes > Bacteria > Alphaproteobacteria > Paracoccus)
Projected from a reference pathway through KEGG orthologs, so not all of it need apply to this organism.
Class: Metabolism > Amino acid metabolism

Reactions:
  5-Oxopentanoate <=> Glutarate. 5-Oxopentanoate + NAD+ + H2O <=> Glutarate + NADH + H+ (R02401, EC 1.2.1.20). Catalysed by succinate-semialdehyde dehydrogenase / glutarate-semialdehyde dehydrogenase: JHX88_03985, JHX88_11090.
  Glutarate => Glutaryl-CoA. Glutarate + Succinyl-CoA <=> Glutaryl-CoA + Succinate (R13035, EC 2.8.3.-). Catalysed by glutaryl-CoA transferase: JHX88_02290, JHX88_11335.
  Glutaryl-CoA => Crotonoyl-CoA. Glutaryl-CoA + Electron-transferring flavoprotein <=> Crotonoyl-CoA + Reduced electron-transferring flavoprotein + CO2 (R02488, EC 1.3.8.6). Catalysed by glutaryl-CoA dehydrogenase: JHX88_03490.
  Crotonoyl-CoA => (S)-3-Hydroxybutanoyl-CoA. (S)-3-Hydroxybutanoyl-CoA <=> Crotonoyl-CoA + H2O (R03026, EC 4.2.1.17). Catalysed by 3-hydroxyacyl-CoA dehydrogenase / enoyl-CoA hydratase / 3-hydroxybutyryl-CoA epimerase: JHX88_01005.
  (S)-3-Hydroxybutanoyl-CoA <=> Acetoacetyl-CoA. (S)-3-Hydroxybutanoyl-CoA + NAD+ <=> Acetoacetyl-CoA + NADH + H+ (R01975, EC 1.1.1.35). Catalysed by 3-hydroxyacyl-CoA dehydrogenase / enoyl-CoA hydratase / 3-hydroxybutyryl-CoA epimerase: JHX88_01005.
  Acetoacetyl-CoA => Acetyl-CoA. 2 Acetyl-CoA <=> CoA + Acetoacetyl-CoA (R00238, EC 2.3.1.16, 2.3.1.9). Catalysed by acetyl-CoA C-acetyltransferase: JHX88_01010, JHX88_01605, JHX88_13275, JHX88_13980, JHX88_18880, JHX88_19975, JHX88_14960.
  D-Lysine <=> 6-Amino-2-oxohexanoate (R13034). Catalysed by D-lysine oxidase: JHX88_18465.
  [Dihydrolipoyllysine-residue succinyltransferase] S-glutaryldihydrolipoyllysine => Glutaryl-CoA. Glutaryl-CoA + Enzyme N6-(dihydrolipoyl)lysine <=> CoA + [Dihydrolipoyllysine-residue succinyltransferase] S-glutaryldihydrolipoyllysine (R02571, EC 2.3.1.61). Catalysed by 2-oxoglutarate dehydrogenase E2 component (dihydrolipoamide succinyltransferase): odhB (JHX88_13580).
  Enzyme N6-(dihydrolipoyl)lysine => Enzyme N6-(lipoyl)lysine. Enzyme N6-(dihydrolipoyl)lysine + NAD+ <=> Enzyme N6-(lipoyl)lysine + NADH + H+ (R07618, EC 1.8.1.4). Catalysed by dihydrolipoyl dehydrogenase: lpdA (JHX88_10845), lpdA (JHX88_13600), lpdA (JHX88_14170).
  D-Lysine <=> 6-Amino-2-oxohexanoate. D-Lysine + 2-Oxo acid <=> 6-Amino-2-oxohexanoate + D-Amino acid (R02851, EC 2.6.1.21). Catalysed by D-alanine transaminase: JHX88_00590, JHX88_01980.
  4-Trimethylammoniobutanal => 4-Trimethylammoniobutanoate. 4-Trimethylammoniobutanal + NAD+ + H2O <=> 4-Trimethylammoniobutanoate + NADH + H+ (R03283, EC 1.2.1.3). Catalysed by aldehyde dehydrogenase (NAD+): JHX88_04750, JHX88_13840, JHX88_17315, JHX88_18995, JHX88_19580.
